DUMP biosynthesis in Marivivens niveibacter

Class: Pyrimidine metabolism. Proteins placed by automatic annotation (unreviewed entries).

Sub-pathway: dUMP from dCTP (dUTP route)
Step 2 of 2: dUTP diphosphatase (EC 3.6.1.23). Genes: dut (BVC71_09880, A0A251WY83)
  dUTP + H2O = dUMP + diphosphate + H(+) [RHEA:10248]
